Solute transport > carrier-mediated transport > CDF superfamily > CaCA family > cation:calcium cation exchanger (CCX)
Lotus japonicus, MapMan bin assignment (PLAZA 5.0)

Identifier: 24.2.9.1.2
Parent bin: Solute transport > carrier-mediated transport > CDF superfamily > CaCA family

Genes assigned to this bin (6):
Lj1g0007844, Lj3g0018698, Lj2g0009426, Lj2g0011028, Lj1g0015621, Lj1g0018384
